# Riboflavin metabolism - Nocardioides panacisoli
KEGG pathway npc00740
Organism: Nocardioides panacisoli (Prokaryotes > Bacteria > Actinomycetota > Nocardioides)
Genes are placed on KEGG's reference pathway by orthology. The organism may not use every step.
Class: Metabolism > Metabolism of cofactors and vitamins

Riboflavin biosynthesis, plants and bacteria, GTP => riboflavin/FMN/FAD (module M00125, partly present)
Step 1: GTP => 2,5-Diamino-6-(5-phospho-D-ribosylamino)pyrimidin-4(3H)-one. GTP + 4 H2O <=> Formate + 2,5-Diamino-6-(5-phospho-D-ribosylamino)pyrimidin-4(3H)-one + 2 Orthophosphate (R00425, EC 3.5.4.25). Catalysed by 3,4-dihydroxy 2-butanone 4-phosphate synthase / GTP cyclohydrolase II: KUV85_05695.
Step 2: 2,5-Diamino-6-(5-phospho-D-ribosylamino)pyrimidin-4(3H)-one => 5-Amino-6-(5'-phosphoribosylamino)uracil. 2,5-Diamino-6-(5-phospho-D-ribosylamino)pyrimidin-4(3H)-one + H2O <=> 5-Amino-6-(5'-phosphoribosylamino)uracil + Ammonia (R03459, EC 3.5.4.26). Catalysed by diaminohydroxyphosphoribosylaminopyrimidine deaminase / 5-amino-6-(5-phosphoribosylamino)uracil reductase: ribD (KUV85_05705).
Step 3: 5-Amino-6-(5'-phosphoribosylamino)uracil => 5-Amino-6-(5'-phospho-D-ribitylamino)uracil. 5-Amino-6-(5'-phospho-D-ribitylamino)uracil + NADP+ <=> 5-Amino-6-(5'-phosphoribosylamino)uracil + NADPH + H+ (R03458, EC 1.1.1.193). Catalysed by diaminohydroxyphosphoribosylaminopyrimidine deaminase / 5-amino-6-(5-phosphoribosylamino)uracil reductase: ribD.
Step 4: 5-Amino-6-(5'-phospho-D-ribitylamino)uracil => 5-Amino-6-(1-D-ribitylamino)uracil. Reaction R07280. No gene is listed for this step.
Step 5: New starting compound: D-Ribulose 5-phosphate => L-3,4-Dihydroxybutan-2-one 4-phosphate. D-Ribulose 5-phosphate <=> L-3,4-Dihydroxybutan-2-one 4-phosphate + Formate (R07281, EC 4.1.99.12). Catalysed by 3,4-dihydroxy 2-butanone 4-phosphate synthase / GTP cyclohydrolase II: KUV85_05695.
Step 6: 5-Amino-6-(1-D-ribitylamino)uracil + L-3,4-Dihydroxybutan-2-one 4-phosphate => 6,7-Dimethyl-8-(D-ribityl)lumazine. 5-Amino-6-(1-D-ribitylamino)uracil + L-3,4-Dihydroxybutan-2-one 4-phosphate <=> 6,7-Dimethyl-8-(D-ribityl)lumazine + 2 H2O + Orthophosphate (R04457, EC 2.5.1.78). Catalysed by 6,7-dimethyl-8-ribityllumazine synthase: ribH (KUV85_05690).
Step 7: 6,7-Dimethyl-8-(D-ribityl)lumazine => Riboflavin. 2 6,7-Dimethyl-8-(D-ribityl)lumazine <=> Riboflavin + 5-Amino-6-(1-D-ribitylamino)uracil (R00066, EC 2.5.1.9). Catalysed by riboflavin synthase: KUV85_05700.
Step 8: Riboflavin => FMN. Reaction R00549. No gene is listed for this step.
Step 9: FMN => FAD. Reaction R00161. No gene is listed for this step.

Further reactions
  Reduced FMN => Dimethylbenzimidazole. Reduced FMN + Oxygen <=> Dimethylbenzimidazole + D-Erythrose 4-phosphate + H2O (R09083, EC 1.13.11.79). Catalysed by 5,6-dimethylbenzimidazole synthase: bluB (KUV85_07245).
  FMN => Reduced FMN. Reduced FMN + NADP+ <=> FMN + NADPH + H+ (R05706, EC 1.5.1.38). Catalysed by FMN reductase: KUV85_04840.

Compounds on the reference map, across all species
FAD; GTP; FMN; D-Ribulose 5-phosphate; Dimethylallyl diphosphate; Riboflavin; Ribitol; Reduced riboflavin; 5-Amino-6-(5'-phosphoribosylamino)uracil; 2,5-Diamino-6-(5-phospho-D-ribosylamino)pyrimidin-4(3H)-one; FADH2; Prenol; Lumichrome; Reduced FMN; Dimethylbenzimidazole; 6,7-Dimethyl-8-(D-ribityl)lumazine; 5-Amino-6-(5'-phospho-D-ribitylamino)uracil; 5-Amino-6-(1-D-ribitylamino)uracil; 7-Hydroxy-6-methyl-8-ribityllumazine; L-3,4-Dihydroxybutan-2-one 4-phosphate; 2-Amino-5-formylamino-6-(5-phospho-D-ribosylamino)pyrimidin-4(3H)-one; 2,5-Diamino-6-(5-phospho-D-ribitylamino)pyrimidin-4(3H)-one; Dimethylallyl phosphate; Prenylated FMNH2

Related pathways
  Pentose phosphate pathway; Pentose and glucuronate interconversions; Purine metabolism; Porphyrin metabolism; Terpenoid backbone biosynthesis
